Protein lipoylation via endogenous pathway in Muricoccus pecuniae

Class: Protein modification. Proteins placed by automatic annotation (unreviewed entries).

Sub-pathway: protein N(6)-(lipoyl)lysine from octanoyl-[acyl-carrier-protein]
Step 1 of 2: lipoyl(octanoyl) transferase (EC 2.3.1.181). Genes: lipB (FHS87_001314, A0A840XWY7)
  octanoyl-[ACP] + L-lysyl-[protein] = N(6)-octanoyl-L-lysyl-[protein] + holo-[ACP] + H(+) [RHEA:17665]
Step 2 of 2: lipoyl synthase (EC 2.8.1.8). Genes: lipA (FHS87_001509, A0A840Y1K4)
  [[Fe-S] cluster scaffold protein carrying a second [4Fe-4S](2+) cluster] + N(6)-octanoyl-L-lysyl-[protein] + 2 oxidized [2Fe-2S]-[ferredoxin] + 2 S-adenosyl-L-methionine + 4 H(+) = [[Fe-S] cluster scaffold protein] + N(6)-[(R)-dihydrolipoyl]-L-lysyl-[protein] + 4 Fe(3+) + 2 hydrogen sulfide + 2 5'-deoxyadenosine + 2 L-methionine + 2 reduced [2Fe-2S]-[ferredoxin] [RHEA:16585]
